Organism: Deinococcus arboris. Proteins placed by automatic annotation (unreviewed entries).

Sub-pathway: L-alpha-aminoadipate from 2-oxoglutarate
Step 1 of 5: homocitrate synthase (EC 2.3.3.14). Genes: lysS (GO986_19655, A0A7C9LTD3)
  acetyl-CoA + 2-oxoglutarate + H2O = (2R)-homocitrate + CoA + H(+) [RHEA:12929]

Sub-pathway: L-lysine from L-alpha-aminoadipate (Thermus route)
Step 2 of 5: [amino-group carrier protein]-L-2-aminoadipate 6-kinase (EC 2.7.2.17). Genes: lysZ (GO986_05725, A0A7C9LSW2)
  [amino-group carrier protein]-C-terminal-N-(1,4-dicarboxybutan-1-yl)-L-glutamine + ATP = [amino-group carrier protein]-C-terminal-N-(1-carboxy-5-phosphooxy-5-oxopentan-1-yl)-L-glutamine + ADP [RHEA:41944]
Step 3 of 5: [amino-group carrier protein]-6-phospho-L-2-aminoadipate reductase (EC 1.2.1.103). Genes: lysY (GO986_18155, A0A7C9MAV6)
  [amino-group carrier protein]-C-terminal-N-(1-carboxy-5-oxopentan-1-yl)-L-glutamine + phosphate + NADP(+) = [amino-group carrier protein]-C-terminal-N-(1-carboxy-5-phosphooxy-5-oxopentan-1-yl)-L-glutamine + NADPH + H(+) [RHEA:41948]
Step 4 of 5: [amino group carrier protein]-gamma-(L-lysyl)-L-glutamate aminotransferase (EC 2.6.1.118). Genes: lysJ (GO986_04520, A0A7C9M724)
  [amino-group carrier protein]-C-terminal-gamma-(L-lysyl)-L-glutamate + 2-oxoglutarate = [amino-group carrier protein]-C-terminal-N-(1-carboxy-5-oxopentan-1-yl)-L-glutamine + L-glutamate [RHEA:41952]
Step 5 of 5: [amino group carrier protein]-lysine hydrolase (EC 3.5.1.130). Genes: lysK (GO986_08025, A0A7C9HR61)
  [amino-group carrier protein]-C-terminal-gamma-(L-lysyl)-L-glutamate + H2O = [amino-group carrier protein]-C-terminal-L-glutamate + L-lysine [RHEA:48684]

Pathway: L-lysine biosynthesis via AAA pathway (amino-acid biosynthesis) in Deinococcus arboris.
